NADH dehydrogenase in Methanobrevibacter ruminantium M1

Genome GCF_000024185.1 (Euryarchaeota); 1 of 15 orthologous groups present.

- NuoI, Formate hydrogenlyase subunit 6/NADH:ubiquinone oxidoreductase 23 kD subunit (chain I) (COG1143; EC 7.1.1.2): MRU_RS01745 (WP_012955148.1, 367 aa), MRU_RS01750 (WP_012955149.1, 76 aa), MRU_RS04190 (WP_012955632.1, 324 aa), MRU_RS06955 (WP_012956190.1, 275 aa), MRU_RS06975 (WP_012956195.1, 483 aa), MRU_RS06980 (WP_012956196.1, 344 aa), MRU_RS09535 (WP_012956703.1, 410 aa), MRU_RS10030 (WP_012956801.1, 222 aa), MRU_RS10035 (WP_012956802.1, 486 aa)
  a ubiquinone + NADH + 5 H(+)(in) = a ubiquinol + NAD(+) + 4 H(+)(out)
Not found in this genome: NuoB (COG0377), NuoD (COG0649), NuoK (COG0713), NuoA (COG0838), NuoJ (COG0839), NuoC (COG0852), NuoH (COG1005), NuoN (COG1007), NuoM (COG1008), NuoL (COG1009), NuoG (COG1034), NuoF (COG1894), NuoE (COG1905), NDUFA12 (COG3761)
